Pathway: Biosynthesis of various plant secondary metabolites - Psychrobacillus psychrodurans
KEGG pathway ppsn00999
Organism: Psychrobacillus psychrodurans (Prokaryotes > Bacteria > Bacilli > Psychrobacillus)
Genes are placed on KEGG's reference pathway by orthology. The organism may not use every step.
Class: Metabolism > Biosynthesis of other secondary metabolites

[Reactions]
  L-Methionine => S-Adenosyl-L-methionine. Orthophosphate + Diphosphate + S-Adenosyl-L-methionine <=> ATP + L-Methionine + H2O (R00177, EC 2.5.1.6). Catalysed by S-adenosylmethionine synthetase: metK (ACQCPR_12810).
  cis-beta-D-Glucosyl-2-hydroxycinnamate => cis-2-Hydroxycinnamate. cis-beta-D-Glucosyl-2-hydroxycinnamate + H2O <=> cis-2-Hydroxycinnamate + D-Glucose (R04998, EC 3.2.1.21). Catalysed by beta-glucosidase: ACQCPR_13750.
  3-Dehydroshikimate => 3,5-Dehydroshikimate. 3-Dehydroshikimate + NADP+ <=> 3,5-Dehydroshikimate + NADPH + H+ (R12885, EC 1.1.1.25). Catalysed by shikimate dehydrogenase: aroE (ACQCPR_11365).
